Organism: Streptomyces variegatus. Proteins placed by automatic annotation (unreviewed entries).

Sub-pathway: (4-hydroxyphenyl)pyruvate from prephenate (NAD(+) route)
Step 1 of 1: prephenate dehydrogenase (EC 1.3.1.12). Genes: UK15_28055 (A0A0M2GLR7)
  prephenate + NAD(+) = 3-(4-hydroxyphenyl)pyruvate + CO2 + NADH [RHEA:13869]

Pathway: L-tyrosine biosynthesis (amino-acid biosynthesis) in Streptomyces variegatus.
